# Citrate cycle (TCA cycle) - Sulfidibacter corallicola
KEGG pathway scor00020
Organism: Sulfidibacter corallicola (Prokaryotes > Bacteria > Acidobacteriota > Sulfidibacter)
Derived from the reference map by orthology, which does not show that the pathway is active here.
Class: Metabolism > Carbohydrate metabolism

The citrate cycle (TCA cycle, Krebs cycle) is an important aerobic pathway for the final steps of the oxidation of carbohydrates and fatty acids. The cycle starts with acetyl-CoA, the activated form of acetate, derived from glycolysis and pyruvate oxidation for carbohydrates and from beta oxidation of fatty acids. The two-carbon acetyl group in acetyl-CoA is transferred to the four-carbon compound of oxaloacetate to form the six-carbon compound of citrate. In a series of reactions two carbons in citrate are oxidized to CO2 and the reaction pathway supplies NADH for use in the oxidative phosphorylation and other metabolic processes. The pathway also supplies important precursor metabolites including 2-oxoglutarate. At the end of the cycle the remaining four-carbon part is transformed back to oxaloacetate. According to the genome sequence data, many organisms seem to lack genes for the full cycle, but contain genes for specific segments.

## Citrate cycle (TCA cycle, Krebs cycle) (module M00009, complete in this genome)
Step 1: Acetyl-CoA + Oxaloacetate <=> Citrate. Citrate + CoA <=> Acetyl-CoA + H2O + Oxaloacetate (R00351, EC 2.3.3.1). Catalysed by citrate synthase: J3U87_21010, J3U87_00295, J3U87_00300.
Step 2: Citrate <=> Isocitrate. Citrate <=> cis-Aconitate + H2O (R01325, EC 4.2.1.3). Catalysed by aconitate hydratase: acnA (J3U87_19540). Then: Isocitrate <=> cis-Aconitate + H2O (R01900, EC 4.2.1.3). Catalysed by aconitate hydratase: acnA. Alternatively: Citrate <=> Isocitrate (R01324, EC 4.2.1.3). Catalysed by aconitate hydratase: acnA.
Step 3: Isocitrate => 2-Oxoglutarate. Isocitrate + NADP+ <=> Oxalosuccinate + NADPH + H+ (R01899, EC 1.1.1.42). Catalysed by isocitrate dehydrogenase: J3U87_22355. Then: Oxalosuccinate <=> 2-Oxoglutarate + CO2 (R00268, EC 1.1.1.42). Catalysed by isocitrate dehydrogenase: J3U87_22355. Alternatively: Isocitrate + NADP+ <=> 2-Oxoglutarate + CO2 + NADPH + H+ (R00267, EC 1.1.1.42). Catalysed by isocitrate dehydrogenase: J3U87_22355. Alternatively: Isocitrate + NAD+ <=> 2-Oxoglutarate + CO2 + NADH + H+ (R00709, EC 1.1.1.41). Catalysed by isocitrate dehydrogenase (NAD+): J3U87_11420.
Step 4: 2-Oxoglutarate + Enzyme N6-(lipoyl)lysine => [Dihydrolipoyllysine-residue succinyltransferase] S-succinyldihydrolipoyllysine. 2-Oxoglutarate + Thiamin diphosphate <=> 3-Carboxy-1-hydroxypropyl-ThPP + CO2 (R00621, EC 1.2.4.2). Catalysed by 2-oxoglutarate dehydrogenase E1 component: J3U87_29955, J3U87_01640. Then: 3-Carboxy-1-hydroxypropyl-ThPP + Enzyme N6-(lipoyl)lysine <=> [Dihydrolipoyllysine-residue succinyltransferase] S-succinyldihydrolipoyllysine + Thiamin diphosphate (R03316, EC 1.2.4.2). Catalysed by 2-oxoglutarate dehydrogenase E1 component: J3U87_29955, J3U87_01640. Alternatively: 2-Oxoglutarate + Enzyme N6-(lipoyl)lysine <=> [Dihydrolipoyllysine-residue succinyltransferase] S-succinyldihydrolipoyllysine + CO2 (R01700, EC 1.2.4.2). Catalysed by 2-oxoglutarate dehydrogenase E1 component: J3U87_29955, J3U87_01640.
Step 5: [Dihydrolipoyllysine-residue succinyltransferase] S-succinyldihydrolipoyllysine <=> Succinyl-CoA + Enzyme N6-(dihydrolipoyl)lysine. Succinyl-CoA + Enzyme N6-(dihydrolipoyl)lysine <=> CoA + [Dihydrolipoyllysine-residue succinyltransferase] S-succinyldihydrolipoyllysine (R02570, EC 2.3.1.61). Catalysed by 2-oxoglutarate dehydrogenase E2 component (dihydrolipoamide succinyltransferase): odhB (J3U87_01635).
Step 6: Enzyme N6-(dihydrolipoyl)lysine <=> Enzyme N6-(lipoyl)lysine. Enzyme N6-(dihydrolipoyl)lysine + NAD+ <=> Enzyme N6-(lipoyl)lysine + NADH + H+ (R07618, EC 1.8.1.4). Catalysed by dihydrolipoyl dehydrogenase: lpdA (J3U87_33480), lpdA (J3U87_01630), lpdA (J3U87_04315), J3U87_09565.
Alternative to steps 4-5: 2-Oxoglutarate <=> Succinyl-CoA. 2 Reduced ferredoxin + Succinyl-CoA + CO2 + 2 H+ <=> 2 Oxidized ferredoxin + 2-Oxoglutarate + CoA (R01197, EC 1.2.7.11, 1.2.7.3). Catalysed by 2-oxoglutarate/2-oxoacid ferredoxin oxidoreductase subunit alpha: J3U87_11545; 2-oxoglutarate/2-oxoacid ferredoxin oxidoreductase subunit beta: J3U87_11550.
Step 7: Succinyl-CoA <=> Succinate. ATP + Succinate + CoA <=> ADP + Orthophosphate + Succinyl-CoA (R00405, EC 6.2.1.5). Catalysed by succinyl-CoA synthetase alpha subunit: sucD (J3U87_30400); succinyl-CoA synthetase beta subunit: sucC (J3U87_30395).
Step 8: Succinate <=> Fumarate. Quinone + Succinate <=> Hydroquinone + Fumarate (R02164, EC 1.3.5.1). Catalysed by succinate dehydrogenase flavoprotein subunit: J3U87_19390; succinate dehydrogenase iron-sulfur subunit: J3U87_19395; succinate dehydrogenase cytochrome b subunit: J3U87_19385.
Step 9: Fumarate <=> (S)-Malate. (S)-Malate <=> Fumarate + H2O (R01082, EC 4.2.1.2). Catalysed by fumarate hydratase, class II: J3U87_08660.
Step 10: (S)-Malate <=> Oxaloacetate. (S)-Malate + NAD+ <=> Oxaloacetate + NADH + H+ (R00342, EC 1.1.1.37). Catalysed by malate dehydrogenase: J3U87_32190.

## Pyruvate oxidation, pyruvate => acetyl-CoA (module M00307, complete in this genome)
Step 1: Pyruvate + Thiamin diphosphate => 2-(alpha-Hydroxyethyl)thiamine diphosphate. Pyruvate + Thiamin diphosphate <=> 2-(alpha-Hydroxyethyl)thiamine diphosphate + CO2 (R00014, EC 1.2.4.1). Catalysed by pyruvate dehydrogenase E1 component subunit alpha: pdhA (J3U87_14430); pyruvate dehydrogenase E1 component subunit beta: J3U87_14435; pyruvate dehydrogenase E1 component: aceE (J3U87_33490).
Step 2: 2-(alpha-Hydroxyethyl)thiamine diphosphate + Enzyme N6-(lipoyl)lysine <=> [Dihydrolipoyllysine-residue acetyltransferase] S-acetyldihydrolipoyllysine + Thiamin diphosphate (R03270, EC 1.2.4.1). Catalysed by pyruvate dehydrogenase E1 component subunit alpha: pdhA; pyruvate dehydrogenase E1 component subunit beta: J3U87_14435; pyruvate dehydrogenase E1 component: aceE.
Step 3: [Dihydrolipoyllysine-residue acetyltransferase] S-acetyldihydrolipoyllysine <=> Acetyl-CoA + Enzyme N6-(dihydrolipoyl)lysine. Acetyl-CoA + Enzyme N6-(dihydrolipoyl)lysine <=> CoA + [Dihydrolipoyllysine-residue acetyltransferase] S-acetyldihydrolipoyllysine (R02569, EC 2.3.1.12). Catalysed by pyruvate dehydrogenase E2 component (dihydrolipoyllysine-residue acetyltransferase): aceF (J3U87_33485), J3U87_12165, J3U87_14440.
Alternative to steps 1-3: Pyruvate => Acetyl-CoA. Pyruvate + CoA + NAD+ <=> Acetyl-CoA + CO2 + NADH + H+ (R00209, EC 1.2.1.104). Catalysed by pyruvate dehydrogenase E1 component subunit alpha: pdhA; pyruvate dehydrogenase E1 component subunit beta: J3U87_14435; pyruvate dehydrogenase E1 component: aceE; dihydrolipoyl dehydrogenase: lpdA, J3U87_09565; pyruvate dehydrogenase E2 component (dihydrolipoyllysine-residue acetyltransferase): aceF, J3U87_12165, J3U87_14440. Alternatively: 2 Reduced ferredoxin + Acetyl-CoA + CO2 + 2 H+ <=> 2 Oxidized ferredoxin + Pyruvate + CoA (R01196, EC 1.2.7.11). Catalysed by 2-oxoglutarate/2-oxoacid ferredoxin oxidoreductase subunit alpha: J3U87_11545; 2-oxoglutarate/2-oxoacid ferredoxin oxidoreductase subunit beta: J3U87_11550.
Step 4: Enzyme N6-(dihydrolipoyl)lysine <=> Enzyme N6-(lipoyl)lysine. Reaction R07618 (lpdA, J3U87_09565), as in step 6 of module M00009.

## Further reactions
Oxaloacetate => Phosphoenolpyruvate. ATP + Oxaloacetate <=> ADP + Phosphoenolpyruvate + CO2 (R00341, EC 4.1.1.49). Catalysed by phosphoenolpyruvate carboxykinase (ATP): pckA (J3U87_24565).
Pyruvate => Oxaloacetate. ATP + Pyruvate + HCO3- <=> ADP + Orthophosphate + Oxaloacetate (R00344, EC 6.4.1.1). Catalysed by pyruvate carboxylase: J3U87_29925.

## Compounds on the reference map, across all species
Pyruvate; Acetyl-CoA; 2-Oxoglutarate; Oxaloacetate; Succinate; Thiamin diphosphate; Phosphoenolpyruvate; Succinyl-CoA; Fumarate; (S)-Malate; Citrate; Isocitrate; cis-Aconitate; 2-(alpha-Hydroxyethyl)thiamine diphosphate; Oxalosuccinate; 3-Carboxy-1-hydroxypropyl-ThPP; Enzyme N6-(lipoyl)lysine; Enzyme N6-(dihydrolipoyl)lysine; [Dihydrolipoyllysine-residue succinyltransferase] S-succinyldihydrolipoyllysine; [Dihydrolipoyllysine-residue acetyltransferase] S-acetyldihydrolipoyllysine

## Modules complete in this genome
Citrate cycle, first carbon oxidation, oxaloacetate => 2-oxoglutarate (M00010)
Citrate cycle, second carbon oxidation, 2-oxoglutarate => oxaloacetate (M00011)
Gluconeogenesis, oxaloacetate => fructose-6P (M00003)
Citrate cycle (TCA cycle, Krebs cycle) (M00009)
Pyruvate oxidation, pyruvate => acetyl-CoA (M00307)

## Related pathways
Glycolysis / Gluconeogenesis; Ascorbate and aldarate metabolism; Fatty acid biosynthesis; Fatty acid degradation; Oxidative phosphorylation; Arginine biosynthesis; Alanine, aspartate and glutamate metabolism; Valine, leucine and isoleucine degradation; Tyrosine metabolism; D-Amino acid metabolism; Glyoxylate and dicarboxylate metabolism
